Photosystem I in Xanthomonas campestris pv. campestris ATCC 33913

Genome GCF_000007145.1 (Gammaproteobacteria); 2 of 17 orthologous groups present.

- Ycf3, Photosystem I assembly protein Ycf3, contains TPR repeats (COG5713): XCC_RS16715 (WP_011038326.1, 604 aa)
- Ycf37, Photosystem I assembly protein Ycf37, contains TPR repeats (COG5714): XCC_RS22010 (WP_011039300.1, 901 aa)
Not found in this genome: PsaA (COG5701), PsaB (COG5702), PsaC (COG5703), PsaD (COG5704), PsaE (COG5705), PsaF (COG5706), PsaI (COG5707), PsaJ (COG5708), PsaK (COG5709), PsaL (COG5710), PsaM (COG5711), Ycf4 (COG5712), Ycf33 (COG5715), LHCA5 (COG5743), PsaX (COG5745)
